Organism: Stieleria maiorica. Proteins placed by automatic annotation (unreviewed entries).

Sub-pathway: S-adenosyl-L-methionine from L-methionine
Step 1 of 1: methionine adenosyltransferase (EC 2.5.1.6). Genes: metK (Mal15_01050, A0A5B9M5J8)
  L-methionine + ATP + H2O = S-adenosyl-L-methionine + phosphate + diphosphate [RHEA:21080]

Pathway: S-adenosyl-L-methionine biosynthesis (amino-acid biosynthesis) in Stieleria maiorica.
